Organism: Chlamydomonas reinhardtii
Source: MapMan bin assignment (PLAZA 5.0)

E2 component Ubc32 (1):
CHLRE_03g202897v5

E2 component Ubc33/34 (1):
CHLRE_08g372400v5

MapMan bin: Protein homeostasis > ubiquitin-proteasome system > N-degron pathways > Ac/N-degron pathway > Doa10 E3 ubiquitin ligase complex
Identifier: 19.2.1.1.1
Parent bin: Protein homeostasis > ubiquitin-proteasome system > N-degron pathways > Ac/N-degron pathway
Child terms with annotated genes: Protein homeostasis > ubiquitin-proteasome system > N-degron pathways > Ac/N-degron pathway > Doa10 E3 ubiquitin ligase complex > E2 ubiquitin-conjugating component Ubc32 (1); Protein homeostasis > ubiquitin-proteasome system > N-degron pathways > Ac/N-degron pathway > Doa10 E3 ubiquitin ligase complex > E2 ubiquitin-conjugating component Ubc33/34 (1)
